Organism: Aminobacter aganoensis. Proteins placed by automatic annotation (unreviewed entries).

Member: phosphoenolpyruvate carboxykinase (GTP) (EC 4.1.1.32). Genes: pckG (GGR00_002071, A0A7X0KKR6)
  oxaloacetate + GTP = phosphoenolpyruvate + GDP + CO2 [RHEA:10388]
Member: glucose-6-phosphate isomerase (EC 5.3.1.9). Genes: pgi (GGR00_002085, A0A7X0F705)
  alpha-D-glucose 6-phosphate = beta-D-fructose 6-phosphate [RHEA:11816]
Member: triose-phosphate isomerase (EC 5.3.1.1). Genes: tpiA (GGR00_000288, A0A7X0F3R1)
  D-glyceraldehyde 3-phosphate = dihydroxyacetone phosphate [RHEA:18585]
Member: phosphoenolpyruvate carboxykinase (ATP) (EC 4.1.1.49). Genes: pckA (GGR00_003230, A0A7X0F959)
  oxaloacetate + ATP = phosphoenolpyruvate + ADP + CO2 [RHEA:18617]
Member: pyruvate carboxylase (EC 6.4.1.1). Genes: GGR00_003862 (A0A7X0FAC7)
  hydrogencarbonate + pyruvate + ATP = oxaloacetate + ADP + phosphate + H(+) [RHEA:20844]

Pathway: gluconeogenesis (carbohydrate biosynthesis) in Aminobacter aganoensis.
